L-serine biosynthesis in Psychrobacter arcticus 273-4

Class: Amino-acid biosynthesis. Proteins placed by automatic annotation (unreviewed entries).

Sub-pathway: L-serine from 3-phospho-D-glycerate
Step 1 of 3: phosphoglycerate dehydrogenase (EC 1.1.1.95); 2-oxoglutarate reductase (EC 1.1.1.399). Genes: serA (Psyc_0369, Q4FUS0)
  (2R)-3-phosphoglycerate + NAD(+) = 3-phosphooxypyruvate + NADH + H(+) [RHEA:12641]
  (R)-2-hydroxyglutarate + NAD(+) = 2-oxoglutarate + NADH + H(+) [RHEA:49612]
Step 2 of 3: phosphoserine transaminase (EC 2.6.1.52). Genes: serC (Psyc_1036, Q4FSW9)
  O-phospho-L-serine + 2-oxoglutarate = 3-phosphooxypyruvate + L-glutamate [RHEA:14329]
  4-(phosphooxy)-L-threonine + 2-oxoglutarate = (R)-3-hydroxy-2-oxo-4-phosphooxybutanoate + L-glutamate [RHEA:16573]
Step 3 of 3: phosphoserine phosphatase (EC 3.1.3.3). Genes: serB (Psyc_1857, Q4FQK3)
  O-phospho-L-serine + H2O = L-serine + phosphate [RHEA:21208]
  O-phospho-D-serine + H2O = D-serine + phosphate [RHEA:24873]
